Ribosome 30S subunit in cyanobacterium endosymbiont of Rhopalodia gibberula

Genome GCF_003574135.1 (Cyanobacteriota); 19 of 21 orthologous groups present.

- RpsA, Ribosomal protein S1 (COG0539): RGRSB_RS05840 (WP_172582117.1, 296 aa), RGRSB_RS08365 (WP_119260650.1, 333 aa)
- RpsB, Ribosomal protein S2 (COG0052): RGRSB_RS05400 (WP_119260164.1, 283 aa)
- RpsC, Ribosomal protein S3 (COG0092): RGRSB_RS02305 (WP_119259663.1, 241 aa)
- RpsD, Ribosomal protein S4 or related protein (COG0522): RGRSB_RS08675 (WP_119260701.1, 202 aa)
- RpsE, Ribosomal protein S5 (COG0098): RGRSB_RS02355 (WP_119259673.1, 173 aa)
- RpsF, Ribosomal protein S6 (COG0360): RGRSB_RS02735 (WP_119259739.1, 118 aa)
- RpsG, Ribosomal protein S7 (COG0049): RGRSB_RS05610 (WP_119260199.1, 156 aa)
- RpsH, Ribosomal protein S8 (COG0096): RGRSB_RS02340 (WP_119259670.1, 133 aa)
- RpsI, Ribosomal protein S9 (COG0103): RGRSB_RS02415 (WP_119259681.1, 137 aa)
- RpsJ, Ribosomal protein S10 (COG0051): RGRSB_RS05595 (WP_044107444.1, 104 aa)
- RpsL, Ribosomal protein S12 (COG0048): RGRSB_RS05615 (WP_119260200.1, 124 aa)
- RpsM, Ribosomal protein S13 (COG0099): RGRSB_RS02385 (WP_119259677.1, 127 aa)
- RpsN, Ribosomal protein S14 (COG0199): RGRSB_RS04180 (WP_119259972.1, 100 aa)
- RpsO, Ribosomal protein S15P/S13E (COG0184): RGRSB_RS08315 (WP_119260642.1, 89 aa)
- RpsP, Ribosomal protein S16 (COG0228): RGRSB_RS00420 (WP_119259346.1, 84 aa)
- RpsQ, Ribosomal protein S17 (COG0186): RGRSB_RS02320 (WP_119259666.1, 80 aa)
- RpsR, Ribosomal protein S18 (COG0238): RGRSB_RS03555 (WP_119259864.1, 71 aa)
- RpsS, Ribosomal protein S19 (COG0185): RGRSB_RS02295 (WP_119259661.1, 93 aa)
- RpsT, Ribosomal protein S20 (COG0268): RGRSB_RS01785 (WP_119259578.1, 97 aa)
Not found in this genome: RpsK (COG0100), RpsU (COG0828)
